Mtg2
Organism: Mus musculus (translated from human by orthology)
Evidence: text mining, prediction, high-throughput screens or automatic expansion of pathway diagrams; not curated as such by hand
Identifier: A2AFK4

Text-mined or predicted regulation:
Transcription factors without a cited paper, each regulates transcription of Mtg2: Cebpa, Ctcf, Ets1, Gata3, Hnf4a, Stat1 [PAZAR, DoRothEA confidence D]; E2f4 [ARACNe-GTEx, PAZAR, DoRothEA confidence D]; Gabpa [ENCODE-proximal]